Organism: Thiosulfativibrio zosterae. Proteins placed by automatic annotation (unreviewed entries).

Member: thymidylate synthase (EC 2.1.1.45). Genes: thyA (THMIRHAT_06610, A0A6F8PLF1)
  dUMP + (6R)-5,10-methylene-5,6,7,8-tetrahydrofolate = 7,8-dihydrofolate + dTMP [RHEA:12104]

Pathway: dTTP biosynthesis (pyrimidine metabolism) in Thiosulfativibrio zosterae.
